Organism: Sorghum bicolor
Source: MapMan bin assignment (PLAZA 5.0)

Genes assigned to this bin (1):
- LOC8060137 (50S ribosomal protein L12, chloroplastic)

MapMan bin: Protein biosynthesis > organelle machinery > plastidial ribosome > large ribosomal subunit proteome > component psRPL12
Identifier: 17.7.2.1.10
Parent bin: Protein biosynthesis > organelle machinery > plastidial ribosome > large ribosomal subunit proteome
